5-phospho-alpha-D-ribose 1-diphosphate biosynthesis in Cuneatibacter caecimuris

Class: Metabolic intermediate biosynthesis. Proteins placed by automatic annotation (unreviewed entries).

Member: phosphopentomutase (EC 5.4.2.7). Genes: deoB (EV209_1865, A0A4Q7PNB2)
  alpha-D-ribose 1-phosphate = D-ribose 5-phosphate [RHEA:18793]
  2-deoxy-alpha-D-ribose 1-phosphate = 2-deoxy-D-ribose 5-phosphate [RHEA:27658]
